MapMan bin: Redox homeostasis > controlled reactive oxygen generation
Species: Vaccinium macrocarpon
Database: MapMan bin assignment (PLAZA 5.0)
Identifier: 10.1
Parent bin: Redox homeostasis
Child terms with annotated genes: Redox homeostasis > controlled reactive oxygen generation > NADPH-oxidase (Rboh) (6); Redox homeostasis > controlled reactive oxygen generation > xanthine dehydrogenase (1)

Redox homeostasis > controlled reactive oxygen generation > NADPH-oxidase (Rboh) (6):
vmacro03138, vmacro03139, vmacro11414, vmacro17084, vmacro19095, vmacro19297

Redox homeostasis > controlled reactive oxygen generation > xanthine dehydrogenase (1):
vmacro04203
